One subsystem of EMBL GEMs Erwinia billingiae Eb661, a genome-scale metabolic model of Erwinia billingiae Eb661: 46 reactions and 47 genes.
The model file names no subsystems; reactions are grouped by the subsystem or pathway that their identifiers have in BiGG, VMH, KEGG or MetaCyc, so a group may be only a fragment of its pathway.

reaction | equation | compartment | EC | gene rule | PMID
Acetylornithine deacetylase | N2-Acetyl-L-ornithine + H2O => Acetate + Ornithine | cytosol | 3.5.1.16 | argE [WP_013200206_1] or argE [WP_013203857_1] | -
Ornithine carbamoyltransferase | Carbamoyl phosphate + Ornithine <=> L-Citrulline + H+ + Phosphate | cytosol | 2.1.3.3 | argF [WP_013203987_1] | -
Argininosuccinate synthase | L-Aspartate + ATP + L-Citrulline => AMP + N(omega)-(L-Arginino)succinate + H+ + Diphosphate | cytosol | 6.3.4.5 | EBC_RS02240 [WP_013200209_1] or argH [WP_013200210_1] | -
Argininosuccinate lyase | N(omega)-(L-Arginino)succinate <=> L-Arginine + Fumarate | cytosol | 4.3.2.1 | argH [WP_013200210_1] or argH [WP_013201424_1] | -
Arginine decarboxylase | L-Arginine + H+ => Agmatine + CO2 | cytosol | 4.1.1.19 | speA [WP_013203677_1] | -
Agmatinase | Agmatine + H2O => Putrescine + Urea | cytosol | 3.5.3.11 | EBC_RS15405 [WP_013202750_1] or speB [WP_013203676_1] | -
Putrescine Transaminase | 2-Oxoglutarate + Putrescine => 4-Aminobutanal + L-Glutamate | cytosol | 2.6.1.82 | - | -
Aminobutyraldehyde dehydrogenase | 4-Aminobutanal + H2O + Nicotinamide adenine dinucleotide => 4-Aminobutanoate + 2 H+ + Nicotinamide adenine dinucleotide - reduced | cytosol | 1.2.1.3 | EBC_RS13440 [WP_013202349_1] or EBC_RS15905 [WP_013202852_1] | -
4-aminobutyrate transaminase | 4-Aminobutanoate + 2-Oxoglutarate => L-Glutamate + Succinic semialdehyde | cytosol | 2.6.1.19 | puuE [WP_013202353_1] or gabT [WP_013202842_1] or EBC_RS17170 [WP_013203109_1] | -
N-acetylglutamate synthase | Acetyl-CoA + L-Glutamate => N-Acetyl-L-glutamate + Coenzyme A + H+ | cytosol | 2.3.1.1 | argA [WP_013203590_1] | -
Acetylglutamate kinase | N-Acetyl-L-glutamate + ATP => N-Acetyl-L-glutamyl 5-phosphate + ADP | cytosol | 2.7.2.8 | argB [WP_013200208_1] | -
N-acetyl-g-glutamyl-phosphate reductase | N-Acetyl-L-glutamate 5-semialdehyde + Nicotinamide adenine dinucleotide phosphate + Phosphate <=> N-Acetyl-L-glutamyl 5-phosphate + H+ + Nicotinamide adenine dinucleotide phosphate - reduced | cytosol | 1.2.1.38 | argC [WP_013200207_1] | -
Acetylornithine transaminase | N2-Acetyl-L-ornithine + 2-Oxoglutarate <=> N-Acetyl-L-glutamate 5-semialdehyde + L-Glutamate | cytosol | 2.6.1.11 | EBC_RS11105 [WP_013201881_1] or argD [WP_013204176_1] | -
N-acetylornithine deacetylase | N-Acetyl-L-glutamate 5-semialdehyde + H2O => Acetate + L-Glutamate 5-semialdehyde | cytosol | - | argE [WP_013200206_1] or argE [WP_013203857_1] | -
L-glutamate 5-semialdehyde dehydratase (spontaneous) | L-Glutamate 5-semialdehyde => 1-Pyrroline-5-carboxylate + H+ + H2O | cytosol | - | none (spontaneous) | -
1-pyrroline-5-carboxylate dehydrogenase | 1-Pyrroline-5-carboxylate + 2 H2O + Nicotinamide adenine dinucleotide => L-Glutamate + H+ + Nicotinamide adenine dinucleotide - reduced | cytosol | 1.5.1.12 | putA [WP_013202644_1] | -
Glutamate 5-kinase | ATP + L-Glutamate => ADP + L-Glutamate 5-phosphate | cytosol | 2.7.2.11 | proB [WP_013200920_1] | -
Glutamate-5-semialdehyde dehydrogenase | L-Glutamate 5-phosphate + H+ + Nicotinamide adenine dinucleotide phosphate - reduced => L-Glutamate 5-semialdehyde + Nicotinamide adenine dinucleotide phosphate + Phosphate | cytosol | 1.2.1.41 | proA [WP_013200921_1] | -
2-keto-4-methylthiobutyrate transamination | L-Glutamate + 2-keto-4-methylthiobutyrate => 2-Oxoglutarate + L-Methionine | cytosol | 2.6.1.5, 2.6.1.57 | gsiC [WP_013201473_1] or WP_041691861.1 | -
Succinylornithine transaminase | 2-Oxoglutarate + N2-Succinyl-L-ornithine => L-Glutamate + N2-Succinyl-L-glutamate 5-semialdehyde | cytosol | 2.6.1.81 | EBC_RS11105 [WP_013201881_1] or astB [WP_013201884_1] or argD [WP_013204176_1] | -
Succinylglutamic semialdehyde dehydrogenase | H2O + Nicotinamide adenine dinucleotide + N2-Succinyl-L-glutamate 5-semialdehyde => 2 H+ + Nicotinamide adenine dinucleotide - reduced + N2-Succinyl-L-glutamate | cytosol | 1.2.1.71 | astD [WP_013201883_1] | -
Succinylglutamate desuccinylase | H2O + N2-Succinyl-L-glutamate => L-Glutamate + Succinate | cytosol | 3.5.1.96 | astE [WP_013201885_1] | -
Pyrroline-5-carboxylate reductase | 1-Pyrroline-5-carboxylate + 2 H+ + Nicotinamide adenine dinucleotide phosphate - reduced => Nicotinamide adenine dinucleotide phosphate + L-Proline | cytosol | 1.5.1.2 | proC [WP_013200982_1] | -
Proline dehydrogenase | Flavin adenine dinucleotide oxidized + L-Proline => 1-Pyrroline-5-carboxylate + Flavin adenine dinucleotide reduced + H+ | cytosol | 1.5.99.8 | putA [WP_013202644_1] | -
Succinate-semialdehyde dehydrogenase (NAD) | H2O + Nicotinamide adenine dinucleotide + Succinic semialdehyde => 2 H+ + Nicotinamide adenine dinucleotide - reduced + Succinate | cytosol | 1.2.1.24 | EBC_RS09535 [WP_013201580_1] or EBC_RS13080 [WP_013202274_1] or EBC_RS22000 [WP_013204076_1] | -
Succinate-semialdehyde dehydrogenase (NADP) | H2O + Nicotinamide adenine dinucleotide phosphate + Succinic semialdehyde => 2 H+ + Nicotinamide adenine dinucleotide phosphate - reduced + Succinate | cytosol | 1.2.1.79 | EBC_RS09535 [WP_013201580_1] or EBC_RS13080 [WP_013202274_1] or EBC_RS15910 [WP_013202853_1] or EBC_RS22000 [WP_013204076_1] | -
Spermidine synthase | S-Adenosylmethioninamine + Putrescine => 5-Methylthioadenosine + H+ + Spermidine | cytosol | 2.5.1.16 | speE [WP_013200807_1] | -
Methylthioadenosine nucleosidase | 5-Methylthioadenosine + H2O => 5-Methylthio-D-ribose + Adenine | cytosol | 3.2.2.9 | mtnN [WP_013200836_1] | -
5-methylthioribose kinase | 5-Methylthio-D-ribose + ATP => ADP + H+ + 5-Methylthio-5-deoxy-D-ribose 1-phosphate | cytosol | 2.7.1.100 | mtnK [WP_013200909_1] | -
5-methylthioribose-1-phosphate isomerase | 5-Methylthio-5-deoxy-D-ribose 1-phosphate <=> 5-Methylthio-5-deoxy-D-ribulose 1-phosphate | cytosol | 5.3.1.23 | mtnA [WP_013200908_1] | -
5-Methylthio-5-deoxy-D-ribulose 1-phosphate dehydratase | 5-Methylthio-5-deoxy-D-ribulose 1-phosphate => H2O + 2,3-diketo-5-methylthio-1-phosphopentane | cytosol | 4.2.1.109 | EBC_RS06030 [WP_013200903_1] | -
2,3-diketo-5-methylthio-1-phosphopentane degradation reaction | H2O + O2 + 2,3-diketo-5-methylthio-1-phosphopentane => Formate + 2 H+ + Phosphate + 2-keto-4-methylthiobutyrate | cytosol | - | - | -
Glutathionylspermidine synthetase | ATP + Reduced glutathione + Spermidine => ADP + Glutathionylspermidine + H+ + Phosphate | cytosol | 6.3.1.8, 6.3.1.9 | EBC_RS21005 [WP_013203876_1] | -
Glutathionylspermidine amidase | Glutathionylspermidine + H2O => Reduced glutathione + Spermidine | cytosol | 3.5.1.-, 3.5.1.78 | EBC_RS21005 [WP_013203876_1] | -
L Arginine pyruvate transaminase | L-Arginine + Pyruvate <=> L-Alanine + 2-Oxoarginine | cytosol | 2.6.1.84 | EBC_RS20785 [WP_013203830_1] | -
Oxoarginine decarboxylase | H+ + 2-Oxoarginine => CO2 + 4-Guanidinobutanal | cytosol | 4.1.1.75 | - | -
4 Guanidinobutanoate | H2O + Nicotinamide adenine dinucleotide + 4-Guanidinobutanal => 2 H+ + Nicotinamide adenine dinucleotide - reduced + 4 Guanidinobutanoate | cytosol | 1.2.1.54 | EBC_RS15905 [WP_013202852_1] | -
4-Guanidinobutanoate amidinohydrolase | H2O + 4 Guanidinobutanoate => 4-Aminobutanoate + Urea | cytosol | 3.5.3.7 | speB [WP_013201433_1] | -
Arginine succinyltransferase | L-Arginine + Succinyl-CoA => Coenzyme A + H+ + N2-Succinyl-L-arginine | cytosol | 2.3.1.109 | astA [WP_013201882_1] | -
Succinylarginine dihydrolase | 2 H+ + 2 H2O + N2-Succinyl-L-arginine => CO2 + 2 Ammonium + N2-Succinyl-L-ornithine | cytosol | 3.5.3.23 | EBC_RS11105 [WP_013201881_1] or astB [WP_013201884_1] | -
Ornithine cyclodeaminase | Ornithine => Ammonium + L-Proline | cytosol | 4.3.1.12 | EBC_RS00170 [WP_013199752_1] | -
Ornithine Decarboxylase | H+ + Ornithine => CO2 + Putrescine | cytosol | 4.1.1.17 | EBC_RS20150 [WP_013203701_1] | -
Adenosylmethionine decarboxylase | S-Adenosyl-L-methionine + H+ => S-Adenosylmethioninamine + CO2 | cytosol | 4.1.1.50 | speD [WP_013200806_1] | -
Aminopeptidase (pro-gly) | H2O + L-Prolinylglycine => Glycine + L-Proline | cytosol | - | pepD [WP_013200915_1] or pepN [WP_013201548_1] or pepB [WP_013203401_1] or pepA [WP_013203981_1] | -
Arginine decarboxylase | L-Arginine + H+ => Agmatine + CO2 | periplasm | 4.1.1.19 | speA [WP_013203677_1] | -
Carbamoyl-phosphate synthase (glutamine-hydrolysing) | 2 ATP + L-Glutamine + H2O + Bicarbonate => 2 ADP + Carbamoyl phosphate + L-Glutamate + 2 H+ + Phosphate | cytosol | 6.3.5.5 | carB [WP_013200716_1] or carA [WP_041691900_1] or (carB [WP_013200716_1] and carA [WP_041691900_1]) | -

Subsystem: Arginine and proline metabolism